Organism: Halocynthiibacter styelae. Proteins placed by automatic annotation (unreviewed entries).

Other members. Genes: efp (H1D41_06995, A0A8J7LPC6)

Pathway: polypeptide chain elongation (protein biosynthesis) in Halocynthiibacter styelae.
